Acetoin degradation in Salinicoccus hispanicus

Class: Ketone degradation. Proteins placed by automatic annotation (unreviewed entries).

Other members. Genes: GQ671_04195 (A0A6N8U2B2)
